Beta-alanine metabolism in Kingella oralis ATCC 51147
Subsystem of AGORA2 Kingella oralis ATCC 51147, a genome-scale metabolic model of Kingella oralis ATCC 51147, version 2.01. It holds 4 reactions and 3 genes.
Reactions are grouped by the subsystem they have in other AGORA2 strains.

1. Aminobutyraldehyde Dehydrogenase, EC 1.2.1.-, 1.2.1.19, 1.2.1.3
   4-Aminobutanal + H2O + NAD+ → 4-Aminobutanoate + 2 H+ + NADH  (cytoplasm)
   Genes: g.2656.peg.2035 or g.2656.peg.174

2. 4-Aminobutyraldehyde:nad[c]+ oxidoreductase, EC 1.2.1.3
   4-Aminobutanal + H2O + NADP+ ⇌ 4-Aminobutanoate + 2 H+ + NADPH  (cytoplasm)
   Genes: g.2656.peg.2035

3. Aspartate 1-Decarboxylase, EC 4.1.1.11, 4.1.1.15
   L-aspartate + H+ → beta-alanine + CO2  (cytoplasm)
   Genes: 629741.3.208.peg

4. Beta-Aminopropion Aldehyde:NAD+ Oxidoreductase
   beta-Aminopropion aldehyde + H2O + NAD+ → beta-alanine + 2 H+ + NADH  (cytoplasm)
   Genes: g.2656.peg.2035